Nutrient uptake > metal homeostasis > reduction-based strategy uptake > metal ion-chelate reductase (FRO)
Gossypium hirsutum, MapMan bin assignment (PLAZA 5.0)

Identifier: 25.4.1.1
Parent bin: Nutrient uptake > metal homeostasis > reduction-based strategy uptake

Genes assigned to this bin (10):
- Gohir.A05G254200
- Gohir.A09G042900
- Gohir.A09G043100
- Gohir.A10G208200
- Gohir.A11G090900
- Gohir.D05G255800
- Gohir.D09G043500
- Gohir.D09G043700
- Gohir.D10G216500
- Gohir.D11G095600
